Regulon: Tp57577_TGAC_v2_gene2261 targets
Species: Trifolium pratense
Database: PlantRegMap
Method: promoter scan with the factor's binding motif, no further support

Genes with the motif in their promoter (367):
Tp57577_TGAC_v2_gene38964, Tp57577_TGAC_v2_gene16401, Tp57577_TGAC_v2_gene3425, Tp57577_TGAC_v2_gene4432, Tp57577_TGAC_v2_gene28717, Tp57577_TGAC_v2_gene33580, Tp57577_TGAC_v2_gene30126, Tp57577_TGAC_v2_gene23956, Tp57577_TGAC_v2_gene25176, Tp57577_TGAC_v2_gene13016, Tp57577_TGAC_v2_gene25806, Tp57577_TGAC_v2_gene14496, Tp57577_TGAC_v2_gene18225, Tp57577_TGAC_v2_gene102, Tp57577_TGAC_v2_gene21132, Tp57577_TGAC_v2_gene16910, Tp57577_TGAC_v2_gene39744, Tp57577_TGAC_v2_gene24112, Tp57577_TGAC_v2_gene26925, Tp57577_TGAC_v2_gene29455, Tp57577_TGAC_v2_gene27932, Tp57577_TGAC_v2_gene26723, Tp57577_TGAC_v2_gene38880, Tp57577_TGAC_v2_gene28866, Tp57577_TGAC_v2_gene25364,
Tp57577_TGAC_v2_gene31412, Tp57577_TGAC_v2_gene19242, Tp57577_TGAC_v2_gene27759, Tp57577_TGAC_v2_gene19760, Tp57577_TGAC_v2_gene21602, Tp57577_TGAC_v2_gene13358, Tp57577_TGAC_v2_gene7578, Tp57577_TGAC_v2_gene13309, Tp57577_TGAC_v2_gene15024, Tp57577_TGAC_v2_gene37133, Tp57577_TGAC_v2_gene25628, Tp57577_TGAC_v2_gene28554, Tp57577_TGAC_v2_gene17063, Tp57577_TGAC_v2_gene34259, Tp57577_TGAC_v2_gene13022, Tp57577_TGAC_v2_gene12503, Tp57577_TGAC_v2_gene31955, Tp57577_TGAC_v2_gene34727, Tp57577_TGAC_v2_gene30146, Tp57577_TGAC_v2_gene21673, Tp57577_TGAC_v2_gene18801, Tp57577_TGAC_v2_gene31173, Tp57577_TGAC_v2_gene38109, Tp57577_TGAC_v2_gene5138, Tp57577_TGAC_v2_gene27963,
Tp57577_TGAC_v2_gene3813, Tp57577_TGAC_v2_gene6072, Tp57577_TGAC_v2_gene31880, Tp57577_TGAC_v2_gene32082, Tp57577_TGAC_v2_gene33912, Tp57577_TGAC_v2_gene22337, Tp57577_TGAC_v2_gene2175, Tp57577_TGAC_v2_gene21260, Tp57577_TGAC_v2_gene15473, Tp57577_TGAC_v2_gene20593, Tp57577_TGAC_v2_gene30756, Tp57577_TGAC_v2_gene34018, Tp57577_TGAC_v2_gene9586, Tp57577_TGAC_v2_gene15077, Tp57577_TGAC_v2_gene30034, Tp57577_TGAC_v2_gene31836, Tp57577_TGAC_v2_gene9123, Tp57577_TGAC_v2_gene9772, Tp57577_TGAC_v2_gene9443, Tp57577_TGAC_v2_gene32023, Tp57577_TGAC_v2_gene18436, Tp57577_TGAC_v2_gene16237, Tp57577_TGAC_v2_gene37636, Tp57577_TGAC_v2_gene1341, Tp57577_TGAC_v2_gene25468,
Tp57577_TGAC_v2_gene8605, Tp57577_TGAC_v2_gene24253, Tp57577_TGAC_v2_gene40191, Tp57577_TGAC_v2_gene6325, Tp57577_TGAC_v2_gene31815, Tp57577_TGAC_v2_gene14329, Tp57577_TGAC_v2_gene5619, Tp57577_TGAC_v2_gene8424, Tp57577_TGAC_v2_gene21378, Tp57577_TGAC_v2_gene8229, Tp57577_TGAC_v2_gene11803, Tp57577_TGAC_v2_gene20339, Tp57577_TGAC_v2_gene17066, Tp57577_TGAC_v2_gene27547, Tp57577_TGAC_v2_gene25925, Tp57577_TGAC_v2_gene12971, Tp57577_TGAC_v2_gene38699, Tp57577_TGAC_v2_gene37979, Tp57577_TGAC_v2_gene27101, Tp57577_TGAC_v2_gene5111, Tp57577_TGAC_v2_gene33399, Tp57577_TGAC_v2_gene36875, Tp57577_TGAC_v2_gene27399, Tp57577_TGAC_v2_gene31781, Tp57577_TGAC_v2_gene6366,
Tp57577_TGAC_v2_gene36123, Tp57577_TGAC_v2_gene33623, Tp57577_TGAC_v2_gene23609, Tp57577_TGAC_v2_gene33404, Tp57577_TGAC_v2_gene31004, Tp57577_TGAC_v2_gene3373, Tp57577_TGAC_v2_gene29885, Tp57577_TGAC_v2_gene3553, Tp57577_TGAC_v2_gene35129, Tp57577_TGAC_v2_gene38803, Tp57577_TGAC_v2_gene8371, Tp57577_TGAC_v2_gene2501, Tp57577_TGAC_v2_gene29489, Tp57577_TGAC_v2_gene26337, Tp57577_TGAC_v2_gene37263, Tp57577_TGAC_v2_gene22749, Tp57577_TGAC_v2_gene6616, Tp57577_TGAC_v2_gene38975, Tp57577_TGAC_v2_gene17102, Tp57577_TGAC_v2_gene21038, Tp57577_TGAC_v2_gene38150, Tp57577_TGAC_v2_gene32724, Tp57577_TGAC_v2_gene27912, Tp57577_TGAC_v2_gene3601, Tp57577_TGAC_v2_gene38524,
Tp57577_TGAC_v2_gene5188, Tp57577_TGAC_v2_gene5629, Tp57577_TGAC_v2_gene13066, Tp57577_TGAC_v2_gene9924, Tp57577_TGAC_v2_gene25165, Tp57577_TGAC_v2_gene10885, Tp57577_TGAC_v2_gene8811, Tp57577_TGAC_v2_gene15180, Tp57577_TGAC_v2_gene4334, Tp57577_TGAC_v2_gene36401, Tp57577_TGAC_v2_gene27949, Tp57577_TGAC_v2_gene18878, Tp57577_TGAC_v2_gene8714, Tp57577_TGAC_v2_gene34171, Tp57577_TGAC_v2_gene9450, Tp57577_TGAC_v2_gene36953, Tp57577_TGAC_v2_gene22424, Tp57577_TGAC_v2_gene15478, Tp57577_TGAC_v2_gene39390, Tp57577_TGAC_v2_gene18351, Tp57577_TGAC_v2_gene1259, Tp57577_TGAC_v2_gene6183, Tp57577_TGAC_v2_gene35640, Tp57577_TGAC_v2_gene23891, Tp57577_TGAC_v2_gene13056,
Tp57577_TGAC_v2_gene8956, Tp57577_TGAC_v2_gene24226, Tp57577_TGAC_v2_gene20693, Tp57577_TGAC_v2_gene37753, Tp57577_TGAC_v2_gene19013, Tp57577_TGAC_v2_gene23258, Tp57577_TGAC_v2_gene25413, Tp57577_TGAC_v2_gene37033, Tp57577_TGAC_v2_gene29528, Tp57577_TGAC_v2_gene17642, Tp57577_TGAC_v2_gene21805, Tp57577_TGAC_v2_gene18585, Tp57577_TGAC_v2_gene40082, Tp57577_TGAC_v2_gene27359, Tp57577_TGAC_v2_gene18942, Tp57577_TGAC_v2_gene11817, Tp57577_TGAC_v2_gene27033, Tp57577_TGAC_v2_gene33795, Tp57577_TGAC_v2_gene13858, Tp57577_TGAC_v2_gene25783, Tp57577_TGAC_v2_gene15229, Tp57577_TGAC_v2_gene24732, Tp57577_TGAC_v2_gene11572, Tp57577_TGAC_v2_gene12079, Tp57577_TGAC_v2_gene7661,
Tp57577_TGAC_v2_gene6552, Tp57577_TGAC_v2_gene25396, Tp57577_TGAC_v2_gene15376, Tp57577_TGAC_v2_gene20286, Tp57577_TGAC_v2_gene25827, Tp57577_TGAC_v2_gene14981, Tp57577_TGAC_v2_gene39081, Tp57577_TGAC_v2_gene35502, Tp57577_TGAC_v2_gene20115, Tp57577_TGAC_v2_gene9657, Tp57577_TGAC_v2_gene33078, Tp57577_TGAC_v2_gene34142, Tp57577_TGAC_v2_gene39845, Tp57577_TGAC_v2_gene6199, Tp57577_TGAC_v2_gene3538, Tp57577_TGAC_v2_gene33141, Tp57577_TGAC_v2_gene40286, Tp57577_TGAC_v2_gene1958, Tp57577_TGAC_v2_gene5354, Tp57577_TGAC_v2_gene31148, Tp57577_TGAC_v2_gene36246, Tp57577_TGAC_v2_gene22656, Tp57577_TGAC_v2_gene20497, Tp57577_TGAC_v2_gene20036, Tp57577_TGAC_v2_gene19136,
Tp57577_TGAC_v2_gene37568, Tp57577_TGAC_v2_gene22271, Tp57577_TGAC_v2_gene14429, Tp57577_TGAC_v2_gene3091, Tp57577_TGAC_v2_gene26405, Tp57577_TGAC_v2_gene28542, Tp57577_TGAC_v2_gene31804, Tp57577_TGAC_v2_gene2911, Tp57577_TGAC_v2_gene22508, Tp57577_TGAC_v2_gene28461, Tp57577_TGAC_v2_gene13163, Tp57577_TGAC_v2_gene1453, Tp57577_TGAC_v2_gene38976, Tp57577_TGAC_v2_gene24677, Tp57577_TGAC_v2_gene22489, Tp57577_TGAC_v2_gene3078, Tp57577_TGAC_v2_gene10698, Tp57577_TGAC_v2_gene26472, Tp57577_TGAC_v2_gene22106, Tp57577_TGAC_v2_gene1939, Tp57577_TGAC_v2_gene36915, Tp57577_TGAC_v2_gene22368, Tp57577_TGAC_v2_gene1647, Tp57577_TGAC_v2_gene36032, Tp57577_TGAC_v2_gene37208,
Tp57577_TGAC_v2_gene5867, Tp57577_TGAC_v2_gene19424, Tp57577_TGAC_v2_gene35313, Tp57577_TGAC_v2_gene39156, Tp57577_TGAC_v2_gene9277, Tp57577_TGAC_v2_gene18395, Tp57577_TGAC_v2_gene3248, Tp57577_TGAC_v2_gene35773, Tp57577_TGAC_v2_gene35348, Tp57577_TGAC_v2_gene11939, Tp57577_TGAC_v2_gene27501, Tp57577_TGAC_v2_gene5576, Tp57577_TGAC_v2_gene2848, Tp57577_TGAC_v2_gene12840, Tp57577_TGAC_v2_gene30216, Tp57577_TGAC_v2_gene31245, Tp57577_TGAC_v2_gene33282, Tp57577_TGAC_v2_gene32629, Tp57577_TGAC_v2_gene23794, Tp57577_TGAC_v2_gene5137, Tp57577_TGAC_v2_gene34201, Tp57577_TGAC_v2_gene18288, Tp57577_TGAC_v2_gene32237, Tp57577_TGAC_v2_gene8608, Tp57577_TGAC_v2_gene2166,
Tp57577_TGAC_v2_gene16444, Tp57577_TGAC_v2_gene27679, Tp57577_TGAC_v2_gene24240, Tp57577_TGAC_v2_gene4858, Tp57577_TGAC_v2_gene24171, Tp57577_TGAC_v2_gene36402, Tp57577_TGAC_v2_gene33249, Tp57577_TGAC_v2_gene34509, Tp57577_TGAC_v2_gene12601, Tp57577_TGAC_v2_gene35544, Tp57577_TGAC_v2_gene32486, Tp57577_TGAC_v2_gene12221, Tp57577_TGAC_v2_gene18695, Tp57577_TGAC_v2_gene17750, Tp57577_TGAC_v2_gene13867, Tp57577_TGAC_v2_gene14563, Tp57577_TGAC_v2_gene19749, Tp57577_TGAC_v2_gene16790, Tp57577_TGAC_v2_gene6544, Tp57577_TGAC_v2_gene32957, Tp57577_TGAC_v2_gene22777, Tp57577_TGAC_v2_gene18302, Tp57577_TGAC_v2_gene709, Tp57577_TGAC_v2_gene24088, Tp57577_TGAC_v2_gene25840,
Tp57577_TGAC_v2_gene7138, Tp57577_TGAC_v2_gene39087, Tp57577_TGAC_v2_gene4520, Tp57577_TGAC_v2_gene6187, Tp57577_TGAC_v2_gene852, Tp57577_TGAC_v2_gene20219, Tp57577_TGAC_v2_gene36672, Tp57577_TGAC_v2_gene9720, Tp57577_TGAC_v2_gene21035, Tp57577_TGAC_v2_gene5314, Tp57577_TGAC_v2_gene25717, Tp57577_TGAC_v2_gene13711, Tp57577_TGAC_v2_gene3319, Tp57577_TGAC_v2_gene30493, Tp57577_TGAC_v2_gene10121, Tp57577_TGAC_v2_gene1037, Tp57577_TGAC_v2_gene36727, Tp57577_TGAC_v2_gene37509, Tp57577_TGAC_v2_gene26245, Tp57577_TGAC_v2_gene13722, Tp57577_TGAC_v2_gene8069, Tp57577_TGAC_v2_gene5994, Tp57577_TGAC_v2_gene9577, Tp57577_TGAC_v2_gene1760, Tp57577_TGAC_v2_gene7814,
Tp57577_TGAC_v2_gene16729, Tp57577_TGAC_v2_gene34327, Tp57577_TGAC_v2_gene31385, Tp57577_TGAC_v2_gene5350, Tp57577_TGAC_v2_gene6831, Tp57577_TGAC_v2_gene26533, Tp57577_TGAC_v2_gene33318, Tp57577_TGAC_v2_gene5241, Tp57577_TGAC_v2_gene8351, Tp57577_TGAC_v2_gene6280, Tp57577_TGAC_v2_gene8568, Tp57577_TGAC_v2_gene21564, Tp57577_TGAC_v2_gene20758, Tp57577_TGAC_v2_gene5733, Tp57577_TGAC_v2_gene39986, Tp57577_TGAC_v2_gene2326, Tp57577_TGAC_v2_gene36168, Tp57577_TGAC_v2_gene24448, Tp57577_TGAC_v2_gene31161, Tp57577_TGAC_v2_gene40330, Tp57577_TGAC_v2_gene9139, Tp57577_TGAC_v2_gene8234, Tp57577_TGAC_v2_gene6210, Tp57577_TGAC_v2_gene15187, Tp57577_TGAC_v2_gene17195,
Tp57577_TGAC_v2_gene5958, Tp57577_TGAC_v2_gene7793, Tp57577_TGAC_v2_gene2241, Tp57577_TGAC_v2_gene36967, Tp57577_TGAC_v2_gene11943, Tp57577_TGAC_v2_gene31897, Tp57577_TGAC_v2_gene6479, Tp57577_TGAC_v2_gene25428, Tp57577_TGAC_v2_gene22509, Tp57577_TGAC_v2_gene13637, Tp57577_TGAC_v2_gene4139, Tp57577_TGAC_v2_gene16681, Tp57577_TGAC_v2_gene38055, Tp57577_TGAC_v2_gene543, Tp57577_TGAC_v2_gene22918, Tp57577_TGAC_v2_gene21922, Tp57577_TGAC_v2_gene20240, Tp57577_TGAC_v2_gene38745, Tp57577_TGAC_v2_gene34177, Tp57577_TGAC_v2_gene21077, Tp57577_TGAC_v2_gene25407, Tp57577_TGAC_v2_gene5107, Tp57577_TGAC_v2_gene38521, Tp57577_TGAC_v2_gene25173, Tp57577_TGAC_v2_gene36946,
Tp57577_TGAC_v2_gene21220, Tp57577_TGAC_v2_gene9511, Tp57577_TGAC_v2_gene30421, Tp57577_TGAC_v2_gene26666, Tp57577_TGAC_v2_gene22945, Tp57577_TGAC_v2_gene12635, Tp57577_TGAC_v2_gene31908, Tp57577_TGAC_v2_gene10334, Tp57577_TGAC_v2_gene32895, Tp57577_TGAC_v2_gene5608, Tp57577_TGAC_v2_gene12759, Tp57577_TGAC_v2_gene10217, Tp57577_TGAC_v2_gene33849, Tp57577_TGAC_v2_gene20010, Tp57577_TGAC_v2_gene38928, Tp57577_TGAC_v2_gene14995, Tp57577_TGAC_v2_gene11482
